Organism: Populus trichocarpa
Source: MapMan bin assignment (PLAZA 5.0)

Genes assigned to this bin (3):
- LOC112323307 (probable disease resistance protein At1g15890)
- LOC18095573 (probable bifunctional methylthioribulose-1-phosphate dehydratase/enolase-phosphatase E1)
- Potri.011G118132

MapMan bin: Amino acid metabolism > biosynthesis > aspartate family > aspartate-derived amino acids > methionine > salvage pathway > trifunctional methylthioribulose-1-phosphate dehydratase/enolase/phosphatase (DEP)
Identifier: 4.1.2.2.6.4.4
Parent bin: Amino acid metabolism > biosynthesis > aspartate family > aspartate-derived amino acids > methionine > salvage pathway
